# Lipid metabolism > fatty acid biosynthesis > fatty acid desaturation > electron supply

Organism: Sequoiadendron giganteum
Source: MapMan bin assignment (PLAZA 5.0)

Lipid metabolism > fatty acid biosynthesis > fatty acid desaturation > electron supply > NADH:cytochrome-b5 reductase (CBR1) (1):
SEGI_18220

Lipid metabolism > fatty acid biosynthesis > fatty acid desaturation > electron supply > cytochrome electron shuttle hemoprotein (Cyt-b5) (5):
SEGI_11152, SEGI_12148, SEGI_12642, SEGI_31187, SEGI_35141

Identifier: 5.1.7.1
Parent bin: Lipid metabolism > fatty acid biosynthesis > fatty acid desaturation
Child terms with annotated genes: Lipid metabolism > fatty acid biosynthesis > fatty acid desaturation > electron supply > NADH:cytochrome-b5 reductase (CBR1) (1); Lipid metabolism > fatty acid biosynthesis > fatty acid desaturation > electron supply > cytochrome electron shuttle hemoprotein (Cyt-b5) (5)
